MapMan bin: Photosynthesis > photorespiration > aminotransferase activities
Species: Manihot esculenta
Database: MapMan bin assignment (MapMan store resource 540)
Identifier: 1.3.3
Parent bin: Photosynthesis > photorespiration
Child terms with annotated genes: Photosynthesis > photorespiration > aminotransferase activities > glutamate-glyoxylate transaminase (2); Photosynthesis > photorespiration > aminotransferase activities > serine-glyoxylate transaminase (2)

Photosynthesis > photorespiration > aminotransferase activities > glutamate-glyoxylate transaminase (2):
- LOC110627295 (glutamate--glyoxylate aminotransferase 2)
- LOC110629550 (glutamate--glyoxylate aminotransferase 2)

Photosynthesis > photorespiration > aminotransferase activities > serine-glyoxylate transaminase (2):
- LOC110600432 (serine--glyoxylate aminotransferase)
- LOC110609356 (serine--glyoxylate aminotransferase)
